Tetrahydrofolate biosynthesis in Desulforamulus hydrothermalis Lam5 = DSM 18033

Class: Cofactor biosynthesis. Proteins placed by automatic annotation (unreviewed entries).

Sub-pathway: 2-amino-4-hydroxy-6-hydroxymethyl-7,8-dihydropteridine diphosphate from 7,8-dihydroneopterin triphosphate
Step 3 of 4: dihydroneopterin aldolase (EC 4.1.2.25). Genes: folB (DESHY_40221, K8EJA0)
  7,8-dihydroneopterin = 6-hydroxymethyl-7,8-dihydropterin + glycolaldehyde [RHEA:10540]
Step 4 of 4: 2-amino-4-hydroxy-6-hydroxymethyldihydropteridine diphosphokinase (EC 2.7.6.3). Genes: folK (DESHY_40222, K8DZU0)
  6-hydroxymethyl-7,8-dihydropterin + ATP = (7,8-dihydropterin-6-yl)methyl diphosphate + AMP + H(+) [RHEA:11412]

Sub-pathway: 7,8-dihydrofolate from 2-amino-4-hydroxy-6-hydroxymethyl-7,8-dihydropteridine diphosphate and 4-aminobenzoate
Step 1 of 2: dihydropteroate synthase (EC 2.5.1.15). Genes: DESHY_40220 (K8DZZ1)
  (7,8-dihydropterin-6-yl)methyl diphosphate + 4-aminobenzoate = 7,8-dihydropteroate + diphosphate [RHEA:19949]
